AMP biosynthesis via de novo pathway in Strix nigrolineata

Class: Purine metabolism. Proteins placed by automatic annotation (unreviewed entries).

Sub-pathway: AMP from IMP
Step 2 of 2: adenylosuccinate lyase (EC 4.3.2.2). Genes: Adsl (CICNIG_R01870, A0A7K8USU4)
  N(6)-(1,2-dicarboxyethyl)-AMP = fumarate + AMP [RHEA:16853]
  (2S)-2-[5-amino-1-(5-phospho-beta-D-ribosyl)imidazole-4-carboxamido]succinate = 5-amino-1-(5-phospho-beta-D-ribosyl)imidazole-4-carboxamide + fumarate [RHEA:23920]
